Treponema pallidum UAB275i
==========================

Carbohydrate-active enzymes of this genome, by CAZy family (locus or protein name [GenBank protein]).
Taxonomy ID: 160
Lineage: cellular organisms; Bacteria; Pseudomonadati; Spirochaetota; Spirochaetia; Treponematales; Treponemataceae; Treponema
Glycoside Hydrolases (GH) in 5 proteins; GlycosylTransferases (GT) in 5 proteins; Carbohydrate-Binding Modules (CBM) in 7 proteins

GH23
  KEA39_00210 [QUK50522.1]
GH23+CBM50+CBM50
  KEA39_03110 [QUK50124.1]
GH57
  KEA39_01775 [QUK50787.1]
  KEA39_00760 [QUK50618.1]
GH63
  KEA39_04610 [QUK50390.1]
GT26
  KEA39_01410 [QUK50726.1]
GT28
  KEA39_02600 (MurG) [QUK50927.1]
GT51
  KEA39_03535 [QUK50195.1]
GT119
  KEA39_02480 (RodA) [QUK50910.1]
  KEA39_01920 (FtsW) [QUK50812.1]
CBM50
  KEA39_00800 [QUK50626.1]
  KEA39_03540 [QUK50986.1]
  KEA39_01315 [QUK50711.1]
  KEA39_00205 [QUK50521.1]
CBM50+CBM50
  KEA39_04295 [QUK50334.1]
  KEA39_02195 [QUK50862.1]